# Pentose and glucuronate interconversions - Corynebacterium endometrii
KEGG pathway cee00040
Organism: Corynebacterium endometrii (Prokaryotes > Bacteria > Actinomycetota > Corynebacterium)
Genes are placed on KEGG's reference pathway by orthology. The organism may not use every step.
Class: Metabolism > Carbohydrate metabolism

Reactions:
* UDP-glucose <=> UDP-glucuronate. UDP-glucose + H2O + 2 NAD+ <=> UDP-glucuronate + 2 NADH + 2 H+ (R00286, EC 1.1.1.22). Catalysed by UDPglucose 6-dehydrogenase: tuaD (CENDO_08160).
* D-Glucose 1-phosphate => UDP-glucose. UTP + D-Glucose 1-phosphate <=> Diphosphate + UDP-glucose (R00289, EC 2.7.7.9). Catalysed by UTP--glucose-1-phosphate uridylyltransferase: gtaB (CENDO_03740).
* D-Ribulose 5-phosphate <=> D-Xylulose 5-phosphate (R01529, EC 5.1.3.1). Catalysed by ribulose-phosphate 3-epimerase: rpe (CENDO_06105).
